MapMan bin: Protein biosynthesis > translation elongation > eEF2 mRNA-translocation factor activity > mRNA-translocation factor (eEF2)
Species: Oropetium thomaeum
Database: MapMan bin assignment (PLAZA 5.0)
Identifier: 17.5.2.1
Parent bin: Protein biosynthesis > translation elongation > eEF2 mRNA-translocation factor activity

Genes assigned to this bin (4):
Ot_Chr1_g11297, Ot_Chr1_gn30519, Ot_Chr3_g11799, Ot_Chr3_g12420
